Thiamine diphosphate biosynthesis in Fictibacillus macauensis ZFHKF-1

Class: Cofactor biosynthesis. Proteins placed by automatic annotation (unreviewed entries).

Sub-pathway: 4-methyl-5-(2-phosphoethyl)-thiazole from 5-(2-hydroxyethyl)-4-methylthiazole
Step 1 of 1: hydroxyethylthiazole kinase (EC 2.7.1.50). Genes: thiM (A374_05161, I8J3H2)
  5-(2-hydroxyethyl)-4-methylthiazole + ATP = 4-methyl-5-(2-phosphooxyethyl)-thiazole + ADP + H(+) [RHEA:24212]

Sub-pathway: thiamine phosphate from 4-amino-2-methyl-5-diphosphomethylpyrimidine and 4-methyl-5-(2-phosphoethyl)-thiazole
Step 1 of 1: thiamine phosphate synthase (EC 2.5.1.3). Genes: thiE (A374_05156, I8UHD6)
  2-[(2R,5Z)-2-carboxy-4-methylthiazol-5(2H)-ylidene]ethyl phosphate + 4-amino-2-methyl-5-(diphosphooxymethyl)pyrimidine + 2 H(+) = thiamine phosphate + CO2 + diphosphate [RHEA:47844]
  4-methyl-5-(2-phosphooxyethyl)-thiazole + 4-amino-2-methyl-5-(diphosphooxymethyl)pyrimidine + H(+) = thiamine phosphate + diphosphate [RHEA:22328]
  2-(2-carboxy-4-methylthiazol-5-yl)ethyl phosphate + 4-amino-2-methyl-5-(diphosphooxymethyl)pyrimidine + 2 H(+) = thiamine phosphate + CO2 + diphosphate [RHEA:47848]

Sub-pathway: thiamine diphosphate from thiamine phosphate
Step 1 of 1: thiamine-phosphate kinase (EC 2.7.4.16). Genes: thiL (A374_15554, I8AFI6)
  thiamine phosphate + ATP = thiamine diphosphate + ADP [RHEA:15913]

Not placed at a step:
Member: glycine oxidase (EC 1.4.3.19). Genes: A374_07924 (I8J1X4)
  glycine + O2 + H2O = glyoxylate + H2O2 + NH4(+) [RHEA:11532]
Member: tRNA uracil 4-sulfurtransferase (EC 2.8.1.4). Genes: thiI (A374_09543, I8UF22)
  [ThiI sulfur-carrier protein]-S-sulfanyl-L-cysteine + a uridine in tRNA + 2 reduced [2Fe-2S]-[ferredoxin] + ATP + H(+) = [ThiI sulfur-carrier protein]-L-cysteine + a 4-thiouridine in tRNA + 2 oxidized [2Fe-2S]-[ferredoxin] + AMP + diphosphate [RHEA:24176]
  [ThiS sulfur-carrier protein]-C-terminal Gly-Gly-AMP + S-sulfanyl-L-cysteinyl-[cysteine desulfurase] + AH2 = [ThiS sulfur-carrier protein]-C-terminal-Gly-aminoethanethioate + L-cysteinyl-[cysteine desulfurase] + A + AMP + 2 H(+) [RHEA:43340]
Member: phosphomethylpyrimidine synthase (EC 4.1.99.17). Genes: thiC (A374_07604, I8AJI8)
  5-amino-1-(5-phospho-beta-D-ribosyl)imidazole + S-adenosyl-L-methionine = 4-amino-2-methyl-5-(phosphooxymethyl)pyrimidine + CO + 5'-deoxyadenosine + formate + L-methionine + 3 H(+) [RHEA:24840]
Member: thiazole synthase (EC 2.8.1.10). Genes: thiG (A374_07914, I8AJN0)
  [ThiS sulfur-carrier protein]-C-terminal-Gly-aminoethanethioate + 2-iminoacetate + 1-deoxy-D-xylulose 5-phosphate = [ThiS sulfur-carrier protein]-C-terminal Gly-Gly + 2-[(2R,5Z)-2-carboxy-4-methylthiazol-5(2H)-ylidene]ethyl phosphate + 2 H2O + H(+) [RHEA:26297]
Member: aminopyrimidine aminohydrolase (EC 3.5.99.2). Genes: A374_07904 (I8AIY9)
  4-amino-5-aminomethyl-2-methylpyrimidine + H2O = 4-amino-5-hydroxymethyl-2-methylpyrimidine + NH4(+) [RHEA:31799]
  thiamine + H2O = 5-(2-hydroxyethyl)-4-methylthiazole + 4-amino-5-hydroxymethyl-2-methylpyrimidine + H(+) [RHEA:17509]
